# Lipid metabolism > sphingolipid metabolism > sphingolipid phosphorylation > sphingosine kinase

Organism: Marchantia polymorpha
Source: MapMan bin assignment (MapMan store resource 538)

Genes assigned to this bin (1):
- mapoly0139s0005

Identifier: 5.4.5.2
Parent bin: Lipid metabolism > sphingolipid metabolism > sphingolipid phosphorylation
